Ligand: Pag.B12G000530.1.v3.1
Organism: Populus alba x Populus glandulosa

Receptors in cell-cell communication lists:
- Pag.A02G001982.2.v3.1: listed by PlantPhoneDB; from orthologs
- Pag.A02G001982.3.v3.1: listed by PlantPhoneDB; from orthologs
- Pag.A02G002011.1.v3.1: listed by PlantPhoneDB; from orthologs
- Pag.A10G000540.3.v3.1: listed by PlantPhoneDB; from orthologs
- Pag.A10G000540.4.v3.1: listed by PlantPhoneDB; from orthologs
- Pag.A10G001393.1.v3.1: listed by PlantPhoneDB; from orthologs
- Pag.B01G000481.1.v3.1: listed by PlantPhoneDB; from orthologs
- Pag.B01G000481.2.v3.1: listed by PlantPhoneDB; from orthologs
- Pag.B01G000494.1.v3.1: listed by PlantPhoneDB; from orthologs
- Pag.B05G001361.1.v3.1: listed by PlantPhoneDB; from orthologs
- Pag.B06G002012.1.v3.1: listed by PlantPhoneDB; from orthologs
- Pag.B10G000835.9.v3.1: listed by PlantPhoneDB; from orthologs